# Protein biosynthesis > ribosome biogenesis > rRNA biosynthesis > ITS2 rRNA removal

Organism: Saccharum spontaneum
Source: MapMan bin assignment (PLAZA 5.0)

Protein biosynthesis > ribosome biogenesis > rRNA biosynthesis > ITS2 rRNA removal > pre-rRNA cleavage factor (LAS1) (2):
- Sspon.03G0030230-1B
- Sspon.03G0030230-2C

Protein biosynthesis > ribosome biogenesis > rRNA biosynthesis > ITS2 rRNA removal > polynucleotide kinase (GRC3) (7):
Sspon.03G0022420-1A, Sspon.03G0022420-2B, Sspon.03G0022420-4D, Sspon.05G0027440-1B, Sspon.05G0027440-1P, Sspon.05G0027440-2C, Sspon.05G0027440-3D

Protein biosynthesis > ribosome biogenesis > rRNA biosynthesis > ITS2 rRNA removal > rRNA processing factor (APUM24) (3):
Sspon.01G0031820-1A, Sspon.01G0031820-2B, Sspon.01G0031820-3D

Identifier: 17.1.1.9
Parent bin: Protein biosynthesis > ribosome biogenesis > rRNA biosynthesis
Child terms with annotated genes: Protein biosynthesis > ribosome biogenesis > rRNA biosynthesis > ITS2 rRNA removal > pre-rRNA cleavage factor (LAS1) (2); Protein biosynthesis > ribosome biogenesis > rRNA biosynthesis > ITS2 rRNA removal > polynucleotide kinase (GRC3) (7); Protein biosynthesis > ribosome biogenesis > rRNA biosynthesis > ITS2 rRNA removal > rRNA processing factor (APUM24) (3)
